Pathway: Fructose and mannose metabolism - Devosia rhizosphaerae
KEGG pathway dri00051
Organism: Devosia rhizosphaerae (Prokaryotes > Bacteria > Alphaproteobacteria > Devosia)
Projected from a reference pathway through KEGG orthologs, so not all of it need apply to this organism.
Only part of this genome's gene assignments is listed here.
Class: Metabolism > Carbohydrate metabolism

## Reactions
- D-Mannose 6-phosphate <=> D-Mannose 1-phosphate (R01818, EC 5.4.2.8). Catalysed by phosphomannomutase: QOV41_08360.
- GDP-mannose => GDP-4-dehydro-6-deoxy-D-mannose. GDP-mannose <=> GDP-4-dehydro-6-deoxy-D-mannose + H2O (R00888, EC 4.2.1.47). Catalysed by GDPmannose 4,6-dehydratase: gmd (QOV41_17430).
- D-Fructose 1,6-bisphosphate => D-Fructose 6-phosphate. D-Fructose 1,6-bisphosphate + H2O <=> D-Fructose 6-phosphate + Orthophosphate (R00762, EC 3.1.3.11). Catalysed by fructose-1,6-bisphosphatase I: QOV41_14950; fructose-1,6-bisphosphatase II / sedoheptulose-1,7-bisphosphatase: glpX (QOV41_12410).
- D-Glyceraldehyde 3-phosphate <=> Glycerone phosphate (R01015, EC 5.3.1.1). Catalysed by triosephosphate isomerase (TIM): tpiA (QOV41_10925).
- L-Rhamnose <=> L-Rhamnulose (R02437, EC 5.3.1.14). Catalysed by L-rhamnose isomerase / sugar isomerase: rhaI (QOV41_15595).

## Modules complete in this genome
- GDP-Man biosynthesis, Fru-6P => GDP-Man (M01000)
